Glycerophospholipid metabolism - Sphingomonas paucimobilis
KEGG pathway spau00564
Organism: Sphingomonas paucimobilis (Prokaryotes > Bacteria > Alphaproteobacteria > Sphingomonas)
Genes are placed on KEGG's reference pathway by orthology. The organism may not use every step.
Class: Metabolism > Lipid metabolism

[Phosphatidylcholine (PC) biosynthesis, PE => PC (module M00091, complete in this genome)]
(1) Phosphatidylethanolamine => Phosphatidyl-N-methylethanolamine. S-Adenosyl-L-methionine + Phosphatidylethanolamine <=> S-Adenosyl-L-homocysteine + Phosphatidyl-N-methylethanolamine (R02056, EC 2.1.1.17). Catalysed by phosphatidylethanolamine/phosphatidyl-N-methylethanolamine N-methyltransferase: DRN02_017545.
(2) Phosphatidyl-N-methylethanolamine => Phosphatidyl-N-dimethylethanolamine. S-Adenosyl-L-methionine + Phosphatidyl-N-methylethanolamine <=> S-Adenosyl-L-homocysteine + Phosphatidyl-N-dimethylethanolamine (R03424, EC 2.1.1.71). Catalysed by phosphatidylethanolamine/phosphatidyl-N-methylethanolamine N-methyltransferase: DRN02_017545.
(3) Phosphatidyl-N-dimethylethanolamine => Phosphatidylcholine. S-Adenosyl-L-methionine + Phosphatidyl-N-dimethylethanolamine <=> S-Adenosyl-L-homocysteine + Phosphatidylcholine (R01320, EC 2.1.1.71). Catalysed by phosphatidylethanolamine/phosphatidyl-N-methylethanolamine N-methyltransferase: DRN02_017545.

[Phosphatidylethanolamine (PE) biosynthesis, PA => PS => PE (module M00093, complete in this genome)]
(1) Phosphatidate => CDP-diacylglycerol. CTP + Phosphatidate <=> Diphosphate + CDP-diacylglycerol (R01799, EC 2.7.7.41). Catalysed by phosphatidate cytidylyltransferase: DRN02_004855.
(2) CDP-diacylglycerol => Phosphatidylserine. CDP-diacylglycerol + L-Serine <=> CMP + Phosphatidylserine (R01800, EC 2.7.8.8). Catalysed by CDP-diacylglycerol---serine O-phosphatidyltransferase: pssA (DRN02_004890).
(3) Phosphatidylserine => Phosphatidylethanolamine. Phosphatidylserine <=> Phosphatidylethanolamine + CO2 (R02055, EC 4.1.1.65). Catalysed by phosphatidylserine decarboxylase: DRN02_004895, psd (DRN02_017530).

[Further reactions]
- Phosphatidylcholine => Choline phosphate + 1,2-Diacyl-sn-glycerol. Phosphatidylcholine + H2O <=> 1,2-Diacyl-sn-glycerol + Choline phosphate (R01312, EC 3.1.4.3). Catalysed by phospholipase C: DRN02_000510.
- sn-Glycero-3-phosphocholine => sn-Glycerol 3-phosphate + Choline. sn-Glycero-3-phosphocholine + H2O <=> Choline + sn-Glycerol 3-phosphate (R01030, EC 3.1.4.46). Catalysed by glycerophosphoryl diester phosphodiesterase: DRN02_000740, DRN02_016200.
- sn-Glycerol 3-phosphate <=> Glycerone phosphate. sn-Glycerol 3-phosphate + NAD+ <=> Glycerone phosphate + NADH + H+ (R00842, EC 1.1.1.94). Catalysed by glycerol-3-phosphate dehydrogenase (NAD(P)+): DRN02_013275.
- 1-Acyl-sn-glycerol 3-phosphate => Phosphatidate. Phosphatidate + CoA <=> 1-Acyl-sn-glycerol 3-phosphate + Acyl-CoA (R02241, EC 2.3.1.51). Catalysed by 1-acyl-sn-glycerol-3-phosphate acyltransferase: DRN02_013045.
- sn-Glycerol 3-phosphate <=> Glycerone phosphate. sn-Glycerol 3-phosphate + NADP+ <=> Glycerone phosphate + NADPH + H+ (R00844, EC 1.1.1.94). Catalysed by glycerol-3-phosphate dehydrogenase (NAD(P)+): DRN02_013275.
- sn-Glycerol 3-phosphate => 1-Acyl-sn-glycerol 3-phosphate. Acyl phosphate + sn-Glycerol 3-phosphate <=> 1-Acyl-sn-glycerol 3-phosphate + Orthophosphate (R12241, EC 2.3.1.275). Catalysed by acyl phosphate:glycerol-3-phosphate acyltransferase: plsY (DRN02_011485).
- Phosphatidylethanolamine => Ethanolamine phosphate + 1,2-Diacyl-sn-glycerol. Phosphatidylethanolamine + H2O <=> 1,2-Diacyl-sn-glycerol + Ethanolamine phosphate (R02052, EC 3.1.4.3). Catalysed by phospholipase C: DRN02_000510.
- sn-Glycero-3-phosphoethanolamine => Ethanolamine + sn-Glycerol 3-phosphate. sn-Glycero-3-phosphoethanolamine + H2O <=> Ethanolamine + sn-Glycerol 3-phosphate (R01470, EC 3.1.4.46). Catalysed by glycerophosphoryl diester phosphodiesterase: DRN02_000740, DRN02_016200.
- CDP-diacylglycerol => Phosphatidylglycerophosphate. CDP-diacylglycerol + sn-Glycerol 3-phosphate <=> CMP + Phosphatidylglycerophosphate (R01801, EC 2.7.8.5). Catalysed by CDP-diacylglycerol---glycerol-3-phosphate 3-phosphatidyltransferase: pgsA (DRN02_002865).
- Phosphatidylglycerol => 1,2-Diacyl-sn-glycerol + 1,2-Diacyl-sn-glycerol. Phosphatidylglycerol + H2O <=> 1,2-Diacyl-sn-glycerol + sn-Glycerol 3-phosphate (R02027, EC 3.1.4.3). Catalysed by phospholipase C: DRN02_000510.
- Phosphatidylglycerol => Cardiolipin. 2 Phosphatidylglycerol <=> Cardiolipin + Glycerol (R07390, EC 2.7.8.-). Catalysed by cardiolipin synthase A/B: DRN02_012780.

[Other genes on the map]
- DRN02_008615: alpha/beta hydrolase [K01048; EC 3.1.1.5]
- DRN02_013460: alpha/beta hydrolase [K01048; EC 3.1.1.5]

[Modules complete in this genome]
- Phosphatidylcholine (PC) biosynthesis, PE => PC (M00091)
- Phosphatidylethanolamine (PE) biosynthesis, PA => PS => PE (M00093)
